# Sulfolobus islandicus rudivirus 1 variant XX

Carbohydrate-active enzymes of this genome, by CAZy family (locus or protein name [GenBank protein]).
Taxonomy ID: 282066
Lineage: Viruses; Adnaviria; Zilligvirae; Taleaviricota; Tokiviricetes; Ligamenvirales; Rudiviridae; Icerudivirus; Icerudivirus kverkfjoellense; Icerudivirus SIRV1
GlycosylTransferases (GT) in 2 proteins

GT4 (2): ORF365 [CAG38855.1]; ORF335 [CAG38839.1]